Coumarin biosynthesis (via 2-coumarate)

Organism: Zea mays ver5
Source: Plant Reactome R-ZMY-1119284; GO: coumarin biosynthetic process (GO:0009805)

Inferred computationally, by protein orthology, from the curated rice pathway; names of forms and residue numbers follow that pathway's proteins.

Parent pathway: Secondary metabolism

Steps:

Step 1. coumarinic acid-beta-D-glucoside+H2O->coumarinate+beta-D-glucose
coumarinic acid-beta-D-glucoside + H2O -> coumarinate + beta-D-glucose
Takes place in: cytosol
Enzyme or catalyst: Homologues of Os3bglu7 - beta-glucosidase (LOC_OS03G49600.1), beta-glucosidase activity (EC 3.2.1.21)
Where:
  coumarinic acid-beta-D-glucoside = 2-(beta-D-glucosyloxy)-cis-cinnamic acid
  coumarinate = 2-(beta-D-glucosyloxy)-cis-cinnamate
  beta-D-glucose = D-glucopyranose
  Homologues of Os3bglu7 - beta-glucosidase (LOC_OS03G49600.1) = any of Zm00001eb054230, Zm00001eb054240

Participating genes (2): Zm00001eb054230, Zm00001eb054240